# Lipid metabolism > fatty acid biosynthesis > mitochondrial fatty acid synthase (mtFAS) system > malonyl-CoA synthetase (mtMCS)

Organism: Prasinoderma coloniale
Source: MapMan bin assignment (PLAZA 5.0)

Genes assigned to this bin (1):
- PRCOL_00000351

Identifier: 5.1.5.3
Parent bin: Lipid metabolism > fatty acid biosynthesis > mitochondrial fatty acid synthase (mtFAS) system
